Ligand: IL22
Organism: Gallus gallus

Receptors in cell-cell communication lists:
IL10RB: listed by ConnectomeDB2025; inferred from the human pair; PMID 10875937
IL22RA1: listed by ConnectomeDB2025; inferred from the human pair; PMID 11035029
IL22RA2: listed by ConnectomeDB2025; inferred from the human pair; PMID 11481447